One subsystem of 2653933.3 (emmamglass/ProbioticsAndWomensHealth), a genome-scale metabolic model of Citrobacter telavivensis: 5 reactions and 10 genes.
The model file names no subsystems; reactions are grouped by the subsystem or pathway that their identifiers have in BiGG, VMH, KEGG or MetaCyc, so a group may be only a fragment of its pathway.
The model names genes by KEGG entries, such as abac:LuPra_02141. These are probably homologs, not this organism's own genes.

1. D-Chiro-Inositol:Nad+ Oxidoreductase, EC 1.1.1.18, 1.1.1.369
   (+)-chiro-inositol + NAD <=> (2R,3R,4S,5S,6R)-2,3,4,5,6-pentahydroxycyclohexanone + NADH + H+  (cytosol)
   Genes: abac:LuPra_02141 or muh:HYN43_022425 or aeb:C6I20_04155

2. scyllo-inositol:NADP+ oxidoreductase, EC 1.1.1.-, 1.1.1.371
   scyllo-Inositol + NADP <=> NADPH + H+ + 2-Inosose  (cytosol)
   Genes: fgi:OP10G_4641 or bacq:DOE78_03270 or ecas:ECBG_02535 or pay:PAU_02122 or eol:Emtol_3117

3. 2,4,6/3,5-Pentahydroxycyclohexanone hydro-lyase, EC 4.2.1.44
   2-Inosose => DKDI + H2O  (cytosol)
   Genes: plab:C6361_04625

4. 1D-myo-Inositol 1-phosphate phosphohydrolase, EC 3.1.3.25
   Inositol 1-phosphate + H2O => Phosphate + L-Inositol  (cytosol)
   Genes: caf:AL524_09470

5. 1D-myo-Inositol 4-phosphate phosphohydrolase, EC 3.1.3.25
   Inositol 4-phosphate + H2O => Phosphate + L-Inositol  (cytosol)
   Genes: caf:AL524_09470

Genes: abac:LuPra_02141, muh:HYN43_022425, aeb:C6I20_04155, plab:C6361_04625, fgi:OP10G_4641, bacq:DOE78_03270, ecas:ECBG_02535, pay:PAU_02122, eol:Emtol_3117, caf:AL524_09470

Subsystem: Inositol phosphate metabolism